Organism: Rhodoblastus acidophilus. Proteins placed by automatic annotation (unreviewed entries).

Sub-pathway: ADP-L-glycero-beta-D-manno-heptose from D-glycero-beta-D-manno-heptose 7-phosphate
Step 1 of 4: D-glycero-beta-D-manno-heptose-7-phosphate kinase (EC 2.7.1.167); D-glycero-beta-D-manno-heptose 1-phosphate adenylyltransferase (EC 2.7.7.70). Genes: hldE (SAMN06265338_101578, A0A212QHI5)
  D-glycero-beta-D-manno-heptose 7-phosphate + ATP = D-glycero-beta-D-manno-heptose 1,7-bisphosphate + ADP + H(+) [RHEA:27473]
  D-glycero-beta-D-manno-heptose 1-phosphate + ATP + H(+) = ADP-D-glycero-beta-D-manno-heptose + diphosphate [RHEA:27465]
Step 4 of 4: ADP-glyceromanno-heptose 6-epimerase (EC 5.1.3.20). Genes: hldD (SAMN06265338_101579, A0A212QHE9)
  ADP-D-glycero-beta-D-manno-heptose = ADP-L-glycero-beta-D-manno-heptose [RHEA:17577]

Pathway: ADP-L-glycero-beta-D-manno-heptose biosynthesis (nucleotide-sugar biosynthesis) in Rhodoblastus acidophilus.
